Organism: Haloactinopolyspora alba. Proteins placed by automatic annotation (unreviewed entries).

Sub-pathway: 2-amino-4-hydroxy-6-hydroxymethyl-7,8-dihydropteridine diphosphate from 7,8-dihydroneopterin triphosphate
Step 3 of 4: dihydroneopterin aldolase (EC 4.1.2.25). Genes: CLV30_11074 (A0A2P8DYY2)
  7,8-dihydroneopterin = 6-hydroxymethyl-7,8-dihydropterin + glycolaldehyde [RHEA:10540]
Step 4 of 4: 2-amino-4-hydroxy-6-hydroxymethyldihydropteridine diphosphokinase (EC 2.7.6.3). Genes: CLV30_11075 (A0A2P8DYX3)
  6-hydroxymethyl-7,8-dihydropterin + ATP = (7,8-dihydropterin-6-yl)methyl diphosphate + AMP + H(+) [RHEA:11412]

Sub-pathway: 7,8-dihydrofolate from 2-amino-4-hydroxy-6-hydroxymethyl-7,8-dihydropteridine diphosphate and 4-aminobenzoate
Step 1 of 2: dihydropteroate synthase (EC 2.5.1.15). Genes: CLV30_11073 (A0A2P8DYY6)
  (7,8-dihydropterin-6-yl)methyl diphosphate + 4-aminobenzoate = 7,8-dihydropteroate + diphosphate [RHEA:19949]

Not placed at a step:
Other members. Genes: CLV30_11292 (A0A2P8DXB2)

Pathway: tetrahydrofolate biosynthesis (cofactor biosynthesis) in Haloactinopolyspora alba.
